Organism: Sphingomonas melonis. Proteins placed by automatic annotation (unreviewed entries).

Sub-pathway: L-glutamate 5-semialdehyde from L-glutamate
Step 1 of 2: glutamate 5-kinase (EC 2.7.2.11). Genes: proB (HD841_002349, A0A7Y9FP30)
  L-glutamate + ATP = L-glutamyl 5-phosphate + ADP [RHEA:14877]
Step 2 of 2: glutamate-5-semialdehyde dehydrogenase (EC 1.2.1.41). Genes: proA (HD841_000105, A0A7Y9FLJ3)
  L-glutamate 5-semialdehyde + phosphate + NADP(+) = L-glutamyl 5-phosphate + NADPH + H(+) [RHEA:19541]

Sub-pathway: L-proline from L-glutamate 5-semialdehyde
Step 1 of 1: pyrroline-5-carboxylate reductase (EC 1.5.1.2). Genes: proC (HD841_004138, A0A7Y9K3P2)
  L-proline + NAD(+) = (S)-1-pyrroline-5-carboxylate + NADH + 2 H(+) [RHEA:14105]
  L-proline + NADP(+) = (S)-1-pyrroline-5-carboxylate + NADPH + 2 H(+) [RHEA:14109]

Pathway: L-proline biosynthesis (amino-acid biosynthesis) in Sphingomonas melonis.
